Pathway: Amino sugar and nucleotide sugar metabolism - Corallococcus macrosporus HW-1
KEGG pathway mfu00520
Organism: Corallococcus macrosporus HW-1 (Prokaryotes > Bacteria > Myxococcota > Corallococcus)
Projected from a reference pathway through KEGG orthologs, so not all of it need apply to this organism.
Class: Metabolism > Glycan biosynthesis and metabolism

## UDP-MurNAc biosynthesis, Fru-6P => UDP-MurNAc (module M00995, complete in this genome)
(1) D-Fructose 6-phosphate => D-Glucosamine 6-phosphate. L-Glutamine + D-Fructose 6-phosphate <=> L-Glutamate + D-Glucosamine 6-phosphate (R00768, EC 2.6.1.16). Catalysed by glutamine---fructose-6-phosphate transaminase (isomerizing): LILAB_01860.
(2) D-Glucosamine 6-phosphate <=> alpha-D-Glucosamine 1-phosphate. alpha-D-Glucosamine 1-phosphate <=> D-Glucosamine 6-phosphate (R02060, EC 5.4.2.10). Catalysed by phosphoglucosamine mutase: glmM (LILAB_29890).
(3) alpha-D-Glucosamine 1-phosphate => N-Acetyl-alpha-D-glucosamine 1-phosphate. Acetyl-CoA + alpha-D-Glucosamine 1-phosphate <=> CoA + N-Acetyl-alpha-D-glucosamine 1-phosphate (R05332, EC 2.3.1.157). Catalysed by bifunctional UDP-N-acetylglucosamine pyrophosphorylase / glucosamine-1-phosphate N-acetyltransferase: LILAB_01865.
(4) N-Acetyl-alpha-D-glucosamine 1-phosphate => UDP-N-acetyl-alpha-D-glucosamine. UTP + N-Acetyl-alpha-D-glucosamine 1-phosphate <=> Diphosphate + UDP-N-acetyl-alpha-D-glucosamine (R00416, EC 2.7.7.23). Catalysed by bifunctional UDP-N-acetylglucosamine pyrophosphorylase / glucosamine-1-phosphate N-acetyltransferase: LILAB_01865.
(5) UDP-N-acetyl-alpha-D-glucosamine => UDP-N-acetyl-3-(1-carboxyvinyl)-D-glucosamine. Phosphoenolpyruvate + UDP-N-acetyl-alpha-D-glucosamine <=> UDP-N-acetyl-3-(1-carboxyvinyl)-D-glucosamine + Orthophosphate (R00660, EC 2.5.1.7). Catalysed by UDP-N-acetylglucosamine 1-carboxyvinyltransferase: LILAB_32520.
(6) UDP-N-acetyl-3-(1-carboxyvinyl)-D-glucosamine => UDP-N-acetylmuramate. UDP-N-acetylmuramate + NAD+ <=> UDP-N-acetyl-3-(1-carboxyvinyl)-D-glucosamine + NADH + H+ (R03191, EC 1.3.1.98). Catalysed by UDP-N-acetylmuramate dehydrogenase: LILAB_35475. Alternatively: UDP-N-acetylmuramate + NADP+ <=> UDP-N-acetyl-3-(1-carboxyvinyl)-D-glucosamine + NADPH + H+ (R03192, EC 1.3.1.98). Catalysed by UDP-N-acetylmuramate dehydrogenase: LILAB_35475.

## UDP-Glc biosynthesis, Glc => UDP-Glc (module M00549, complete in this genome)
(1) alpha-D-Glucose => alpha-D-Glucose 6-phosphate. ATP + alpha-D-Glucose <=> ADP + alpha-D-Glucose 6-phosphate (R01786, EC 2.7.1.2). Catalysed by glucokinase: LILAB_03490, LILAB_14035.
(2) alpha-D-Glucose 6-phosphate <=> D-Glucose 1-phosphate. D-Glucose 1-phosphate <=> alpha-D-Glucose 6-phosphate (R00959, EC 5.4.2.2). Catalysed by phosphoglucomutase: LILAB_32410; phosphomannomutase / phosphoglucomutase: LILAB_14025.
(3) D-Glucose 1-phosphate <=> UDP-glucose. UTP + D-Glucose 1-phosphate <=> Diphosphate + UDP-glucose (R00289, EC 2.7.7.9). Catalysed by UTP--glucose-1-phosphate uridylyltransferase: LILAB_01610.

## GDP-D-Rha4N biosynthesis, Fru-6P => GDP-D-Rha4N (module M01006, complete in this genome)
(1) D-Fructose 6-phosphate <=> D-Mannose 6-phosphate. D-Mannose 6-phosphate <=> D-Fructose 6-phosphate (R00772, EC 5.3.1.8). Catalysed by mannose-6-phosphate isomerase: LILAB_25490.
(2) D-Mannose 6-phosphate <=> D-Mannose 1-phosphate (R01818, EC 5.4.2.8). Catalysed by phosphomannomutase: LILAB_36060; phosphomannomutase / phosphoglucomutase: LILAB_14025.
(3) D-Mannose 1-phosphate <=> GDP-mannose. GTP + D-Mannose 1-phosphate <=> Diphosphate + GDP-mannose (R00885, EC 2.7.7.13). Catalysed by mannose-1-phosphate guanylyltransferase: LILAB_17975; mannose-1-phosphate guanylyltransferase: LILAB_14015.
(4) GDP-mannose => GDP-4-dehydro-6-deoxy-D-mannose. GDP-mannose <=> GDP-4-dehydro-6-deoxy-D-mannose + H2O (R00888, EC 4.2.1.47). Catalysed by GDPmannose 4,6-dehydratase: LILAB_34465.
(5) GDP-4-dehydro-6-deoxy-D-mannose => GDP-4-amino-4,6-dideoxy-alpha-D-mannose. GDP-4-amino-4,6-dideoxy-alpha-D-mannose + 2-Oxoglutarate <=> GDP-4-dehydro-6-deoxy-D-mannose + L-Glutamate (R10460, EC 2.6.1.102). Catalysed by perosamine synthetase: LILAB_23940.

## UDP-GlcA/GalA biosynthesis, UDP-Glc => UDP-GlcA => UDP-GalA (module M00999, complete in this genome)
(1) UDP-glucose => UDP-glucuronate. UDP-glucose + H2O + 2 NAD+ <=> UDP-glucuronate + 2 NADH + 2 H+ (R00286, EC 1.1.1.22). Catalysed by UDPglucose 6-dehydrogenase: LILAB_03385, LILAB_00500.
(2) UDP-glucuronate <=> UDP-D-galacturonate (R01385, EC 5.1.3.6). Catalysed by UDP-glucuronate 4-epimerase: LILAB_28080.

## Further reactions
- N-Acetylmuramate => N-Acetylmuramic acid alpha-1-phosphate. N-Acetylmuramate + ATP <=> N-Acetylmuramic acid alpha-1-phosphate + ADP (R11024, EC 2.7.1.221). Catalysed by N-acetylmuramate 1-kinase: LILAB_17970.
- UDP-glucose <=> UDP-alpha-D-galactose (R00291, EC 5.1.3.2). Catalysed by UDP-glucose 4-epimerase: LILAB_00760, LILAB_17540, LILAB_25510, LILAB_28260.
- D-Glucosamine 6-phosphate => D-Fructose 6-phosphate. D-Glucosamine 6-phosphate + H2O <=> D-Fructose 6-phosphate + Ammonia (R00765, EC 3.5.99.6). Catalysed by glucosamine-6-phosphate deaminase: LILAB_14615.
- UDP-N-acetyl-alpha-D-glucosamine <=> UDP-N-acetyl-D-mannosamine (R00420, EC 5.1.3.14). Catalysed by UDP-N-acetylglucosamine 2-epimerase (non-hydrolysing): LILAB_03125.
- Chitin => N-Acetyl-D-glucosamine. Chitin + H2O <=> N-Acetyl-D-glucosamine + Chitin (R01206, EC 3.2.1.14). Catalysed by chitinase: LILAB_02470, LILAB_00585, LILAB_22405, LILAB_30660, LILAB_19150.
- N-Acetyl-D-glucosamine => N-Acetyl-alpha-D-glucosamine 1-phosphate. N-Acetyl-D-glucosamine + ATP <=> N-Acetyl-alpha-D-glucosamine 1-phosphate + ADP (R08968, EC 2.7.1.162, 2.7.1.-). Catalysed by N-acetylmuramate 1-kinase: LILAB_17970.
- Chitin => Chitobiose. Chitin + H2O <=> Chitobiose + Chitin (R02334, EC 3.2.1.14). Catalysed by chitinase: LILAB_02470, LILAB_00585, LILAB_22405, LILAB_30660, LILAB_19150.
- Chitobiose => N-Acetyl-D-glucosamine. Chitobiose + H2O <=> 2 N-Acetyl-D-glucosamine (R00022, EC 3.2.1.52). Catalysed by beta-N-acetylhexosaminidase: LILAB_13405.
- alpha-D-Glucose 6-phosphate <=> beta-D-Fructose 6-phosphate (R02740, EC 5.3.1.9). Catalysed by glucose-6-phosphate isomerase: pgi (LILAB_11940).
- alpha-D-Glucose 6-phosphate <=> D-Fructose 6-phosphate (R13199, EC 5.3.1.9). Catalysed by glucose-6-phosphate isomerase: pgi.
- D-Glucose 1-phosphate <=> ADP-glucose. ATP + D-Glucose 1-phosphate <=> Diphosphate + ADP-glucose (R00948, EC 2.7.7.27). Catalysed by glucose-1-phosphate adenylyltransferase: glgC (LILAB_01160).
- D-Mannose => D-Mannose 6-phosphate. Protein N(pi)-phospho-L-histidine + D-Mannose <=> Protein histidine + D-Mannose 6-phosphate (R02630, EC 2.7.1.191). Catalysed by mannose PTS system EIIA component: LILAB_13805; mannose PTS system EIIC component: LILAB_13815; mannose PTS system EIID component: LILAB_13820.
- D-Fructose => D-Fructose 6-phosphate. ATP + D-Fructose <=> ADP + D-Fructose 6-phosphate (R00760, EC 2.7.1.4). Catalysed by fructokinase: LILAB_23160.

## Other genes on the map
- LILAB_21140: lipopolysaccharide biosynthesis protein [K13015; EC 1.1.1.136]
- LILAB_34470: GDP-4-dehydro-6-deoxy-D-mannose reductase [K15856; EC 1.1.1.281]
- LILAB_00525: CDP-tyvelose-2-epimerase [K12454; EC 5.1.3.10]

## Modules complete in this genome
- UDP-Glc biosynthesis, Glc => UDP-Glc (M00549)
- UDP-GlcNAc biosynthesis, prokaryotes, Fru-6P => UDP-GlcNAc (M00909)
- UDP-MurNAc biosynthesis, Fru-6P => UDP-MurNAc (M00995)
- UDP-GlcA/GalA biosynthesis, UDP-Glc => UDP-GlcA => UDP-GalA (M00999)
- GDP-D-Rha4N biosynthesis, Fru-6P => GDP-D-Rha4N (M01006)
- GDP-Man biosynthesis, Fru-6P => GDP-Man (M01000)
